Pentose phosphate pathway in Lachnospiraceae bacterium 2 1 58FAA
Subsystem of AGORA2 Lachnospiraceae bacterium 2 1 58FAA, a genome-scale metabolic model of Lachnospiraceae bacterium 2 1 58FAA, version 2.01. It holds 17 reactions and 26 genes.
Reactions are grouped by the subsystem they have in other AGORA2 strains.

- ATP + 2-deoxy-D-ribose → 2-deoxy-D-ribose 5-phosphate(2-) + ADP + H+ in the cytoplasm. Deoxyribokinase (EC 2.7.1.15), encoded by HMPREF0991_RS14330 or HMPREF0991_RS02260 or HMPREF0991_RS15615. Rhea 30874; KEGG R02750; MetaNetX MNXR97781.
- 2-deoxy-D-ribose 5-phosphate(2-) ⇌ Acetaldehyde + Glyceraldehyde 3-phosphate in the cytoplasm. 2-Deoxy-D-ribose-5-phosphate acetaldehyde-lyase (EC 4.1.2.4), encoded by HMPREF0991_RS08490. MetaNetX MNXR50871.
- 2-Dehydro-3-deoxy-D-gluconate 6-phosphate ⇌ Glyceraldehyde 3-phosphate + Pyruvate in the cytoplasm. 2-dehydro-3-deoxy-D-gluconate-6-phosphate (EC 4.1.2.14), encoded by HMPREF0991_RS09245 and HMPREF0991_RS09245. MetaNetX MNXR55318.
- Glyceraldehyde 3-phosphate + Sedoheptulose 7-phosphate ⇌ D-Erythrose 4-phosphate + D-Fructose 6-phosphate in the cytoplasm. Transaldolase (EC 2.2.1.2), encoded by HMPREF0991_RS02805 or HMPREF0991_RS13575. KEGG R01827; MetaNetX MNXR104715.
- Sedoheptulose 1,7-bisphosphate ⇌ Dihydroxyacetone phosphate + D-Erythrose 4-phosphate in the cytoplasm. Sedoheptulose 1,7-bisphosphate D-glyceraldehyde-3-phosphate-lyase (EC 4.1.2.13), encoded by HMPREF0991_RS10520. MetaNetX MNXR2186.
- D-Erythrose 4-phosphate + D-xylulose 5-phosphate(2-) ⇌ D-Fructose 6-phosphate + Glyceraldehyde 3-phosphate in the cytoplasm. Transketolase (EC 2.2.1.1), encoded by HMPREF0991_RS02795 or HMPREF0991_RS12275 or HMPREF0991_RS02800 or HMPREF0991_RS12280. KEGG R01830; MetaNetX MNXR104869.
- alpha-D-Ribose 5-phosphate + D-xylulose 5-phosphate(2-) ⇌ Glyceraldehyde 3-phosphate + Sedoheptulose 7-phosphate in the cytoplasm. Transketolase (EC 2.2.1.1), encoded by HMPREF0991_RS12275 or HMPREF0991_RS02795 or HMPREF0991_RS12280 or HMPREF0991_RS02800. MetaNetX MNXR104868.
- ATP + Sedoheptulose 7-phosphate → ADP + H+ + Sedoheptulose 1,7-bisphosphate in the cytoplasm. ATPSedoheptulose 7-phosphate 1-phosphotransferase (EC 2.7.1.11), encoded by HMPREF0991_RS12565 or HMPREF0991_RS02110 or HMPREF0991_RS02830. MetaNetX MNXR4174.
- 2-Deoxy-D-ribose 1-phosphate ⇌ 2-deoxy-D-ribose 5-phosphate(2-) in the cytoplasm. 2-Deoxy-D-Ribose 1-Phosphate 1, 5-Phosphomutase Ec:5.4.2.7, encoded by HMPREF0991_RS08515. MetaNetX MNXR4396.
- alpha-D-Ribose 1-phosphate ⇌ alpha-D-Ribose 5-phosphate in the cytoplasm. Phosphopentomutase (EC 5.4.2.-, 5.4.2.2, 5.4.2.7), encoded by HMPREF0991_RS08515. MetaNetX MNXR103115.
- ATP + alpha-D-Ribose 5-phosphate ⇌ AMP + H+ + 5-Phospho-alpha-D-ribose 1-diphosphate in the cytoplasm. Phosphoribosylpyrophosphate Synthetase (EC 2.7.6.1), encoded by HMPREF0991_RS13115 or HMPREF0991_RS05890 or HMPREF0991_RS10730. MetaNetX MNXR103215.
- alpha-D-Ribose 5-phosphate ⇌ D-ribulose 5-phosphate(2-) in the cytoplasm. Ribose-5-Phosphate Isomerase (EC 5.3.1.6), encoded by HMPREF0991_RS10590. MetaNetX MNXR104084.
- D-ribulose 5-phosphate(2-) ⇌ D-xylulose 5-phosphate(2-) in the cytoplasm. Ribulose 5-Phosphate 3-Epimerase (EC 5.1.3.1), encoded by HMPREF0991_RS07745. KEGG R01529; MetaNetX MNXR104083.
- ATP + D-ribose → ADP + H+ + alpha-D-Ribose 5-phosphate in the cytoplasm. Ribokinase (EC 2.7.1.15), encoded by HMPREF0991_RS15615 or HMPREF0991_RS02260 or HMPREF0991_RS14330. MetaNetX MNXR103431.
- ATP + D-ribulose → ADP + H+ + D-ribulose 5-phosphate(2-) in the cytoplasm. D-Ribulokinase (EC 2.7.1.47), encoded by HMPREF0991_RS08315.
- ATP + L-Ribulose → ADP + H+ + L-Ribulose 5-phosphate in the cytoplasm. L-ribulokinase (L-ribulose) (EC 2.7.1.16), encoded by HMPREF0991_RS08315. MetaNetX MNXR5448.
- ATP + D-xylulose → ADP + H+ + D-xylulose 5-phosphate(2-) in the cytoplasm. Xylulokinase (EC 2.7.1.17), encoded by HMPREF0991_RS09225 or HMPREF0991_RS09280 or HMPREF0991_RS02945 or HMPREF0991_RS09835. KEGG R01639; MetaNetX MNXR105255.

Genes: HMPREF0991_RS14330, HMPREF0991_RS02260, HMPREF0991_RS15615, HMPREF0991_RS08490, HMPREF0991_RS09245, HMPREF0991_RS10520, HMPREF0991_RS12565, HMPREF0991_RS02110, HMPREF0991_RS02830, HMPREF0991_RS08515, HMPREF0991_RS13115, HMPREF0991_RS05890, HMPREF0991_RS10730, HMPREF0991_RS08315, HMPREF0991_RS07745, HMPREF0991_RS10590, HMPREF0991_RS02805, HMPREF0991_RS13575, HMPREF0991_RS12275, HMPREF0991_RS02795, HMPREF0991_RS12280, HMPREF0991_RS02800, HMPREF0991_RS09225, HMPREF0991_RS09280, HMPREF0991_RS02945, HMPREF0991_RS09835